Aco008000 targets
Ananas comosus, PlantRegMap

Method: promoter scan with the factor's binding motif, no further support

Genes with the motif in their promoter (203):
Aco000436, Aco000478, Aco001241, Aco001256, Aco001292, Aco001454, Aco001637, Aco002045, Aco002140, Aco002409, Aco002505, Aco002512, Aco002608, Aco003045, Aco003445, Aco003473, Aco003564, Aco003626, Aco003674, Aco003709, Aco003804, Aco003879, Aco004159, Aco004214, Aco004632,
Aco004710, Aco004986, Aco004989, Aco005038, Aco005350, Aco005631, Aco005890, Aco006163, Aco006217, Aco006345, Aco006449, Aco006745, Aco007272, Aco007489, Aco007694, Aco008000, Aco008098, Aco008168, Aco008186, Aco008251, Aco008338, Aco008563, Aco009136, Aco009273, Aco009632,
Aco009878, Aco010149, Aco010172, Aco010415, Aco010841, Aco011032, Aco011040, Aco011429, Aco011476, Aco011477, Aco011690, Aco011727, Aco011744, Aco011770, Aco011870, Aco011915, Aco012018, Aco012250, Aco012255, Aco012266, Aco012376, Aco012472, Aco012624, Aco013028, Aco013048,
Aco013407, Aco013499, Aco013530, Aco013840, Aco013905, Aco013921, Aco014044, Aco014069, Aco014135, Aco014265, Aco014457, Aco014579, Aco014648, Aco014806, Aco014893, Aco015083, Aco015419, Aco015679, Aco015717, Aco015745, Aco015753, Aco015867, Aco016308, Aco016561, Aco016650,
Aco016696, Aco017167, Aco017421, Aco017709, Aco017807, Aco017832, Aco017899, Aco017905, Aco017935, Aco018062, Aco018171, Aco018312, Aco018397, Aco018477, Aco018671, Aco018781, Aco018863, Aco018972, Aco018984, Aco018996, Aco019085, Aco019264, Aco019493, Aco019741, Aco019799,
Aco019818, Aco019903, Aco019913, Aco020149, Aco020187, Aco020289, Aco020316, Aco020534, Aco020603, Aco020740, Aco020756, Aco020814, Aco020880, Aco020907, Aco021137, Aco021626, Aco021669, Aco021879, Aco021965, Aco022267, Aco022295, Aco022296, Aco022297, Aco022298, Aco022299,
Aco022508, Aco022564, Aco022649, Aco022666, Aco022734, Aco022928, Aco023563, Aco023600, Aco023981, Aco024111, Aco024141, Aco024365, Aco024573, Aco024714, Aco024871, Aco024990, Aco025144, Aco025831, Aco025885, Aco026036, Aco026082, Aco026126, Aco026183, Aco026422, Aco026854,
Aco027030, Aco027097, Aco027722, Aco027900, Aco028037, Aco028126, Aco028169, Aco028391, Aco028589, Aco028861, Aco029342, Aco029350, Aco029397, Aco029696, Aco029867, Aco030176, Aco030429, Aco030651, Aco030719, Aco030836, Aco030947, Aco031126, Aco031179, Aco031186, Aco031192,
Aco031519, Aco031610, Aco031680
